Tyrosine, Tryptophan, and Phenylalanine Metabolism in Bartonella rochalimae ATCC BAA 1498
Subsystem of EMBL GEMs Bartonella rochalimae ATCC BAA 1498, a genome-scale metabolic model of Bartonella rochalimae ATCC BAA 1498. It holds 11 reactions and 3 genes.
The model file names no subsystems; reactions are grouped by the subsystem or pathway that their identifiers have in BiGG, VMH, KEGG or MetaCyc, so a group may be only a fragment of its pathway.

- D-Erythrose 4-phosphate + H2O + Phosphoenolpyruvate → 2-Dehydro-3-deoxy-D-arabino-heptonate 7-phosphate + Phosphate in the cytosol. 3-deoxy-D-arabino-heptulosonate 7-phosphate synthetase (EC 2.5.1.54), no gene assigned.
- 2-Dehydro-3-deoxy-D-arabino-heptonate 7-phosphate → 3-Dehydroquinate + Phosphate in the cytosol. 3-dehydroquinate synthase (EC 4.2.3.4), no gene assigned.
- 3-Dehydroquinate → 3-Dehydroshikimate + H2O in the cytosol. 3-dehydroquinate dehydratase, irreversible (EC 4.2.1.10), encoded by WP_035007321.1.
- 2-Oxoglutarate + L-Phenylalanine ⇌ L-Glutamate + Phenylpyruvate in the cytosol. Phenylalanine transaminase (EC 2.6.1.9), encoded by WP_035006967.1.
- 2-Oxoglutarate + L-Tyrosine ⇌ 3-(4-Hydroxyphenyl)pyruvate + L-Glutamate in the cytosol. Tyrosine transaminase (EC 2.6.1.1, 2.6.1.5, 2.6.1.57), encoded by WP_035006967.1.
- ATP + Shikimate → ADP + H+ + Shikimate 5-phosphate in the cytosol. Shikimate kinase (EC 2.7.1.71), no gene assigned.
- Phosphoenolpyruvate + Shikimate 5-phosphate ⇌ 5-O-(1-Carboxyvinyl)-3-phosphoshikimate + Phosphate in the cytosol. 3-phosphoshikimate 1-carboxyvinyltransferase (EC 2.5.1.19), encoded by WP_035005505.1.
- 5-O-(1-Carboxyvinyl)-3-phosphoshikimate → Chorismate + Phosphate in the cytosol. Chorismate synthase (EC 4.2.3.5), no gene assigned.
- Chorismate → Prephenate in the cytosol. Chorismate mutase (EC 5.4.99.5), no gene assigned.
- NAD+ + Prephenate → 3-(4-Hydroxyphenyl)pyruvate + CO2 + NADH in the cytosol. Prephenate dehydrogenase (EC 1.3.1.12), encoded by WP_035005505.1.
- H+ + Prephenate → CO2 + H2O + Phenylpyruvate in the cytosol. Prephenate dehydratase (EC 4.2.1.91), no gene assigned.

Genes: WP_035007321.1, WP_035006967.1, WP_035005505.1